# Nicotinate and nicotinamide metabolism - Stenotrophomonas lactitubi
KEGG pathway slab00760
Organism: Stenotrophomonas lactitubi (Prokaryotes > Bacteria > other Gammaproteobacteria > Stenotrophomonas)
Genes are placed on KEGG's reference pathway by orthology. The organism may not use every step.
Only part of this genome's gene assignments is listed here.
Class: Metabolism > Metabolism of cofactors and vitamins

Reactions:
Quinolinate => Nicotinate D-ribonucleotide. Nicotinate D-ribonucleotide + Diphosphate + CO2 <=> Quinolinate + 5-Phospho-alpha-D-ribose 1-diphosphate (R03348, EC 2.4.2.19). Catalysed by nicotinate-nucleotide pyrophosphorylase (carboxylating): nadC (AB9L18_13380).
Nicotinate D-ribonucleotide <=> Deamino-NAD+. ATP + Nicotinate D-ribonucleotide <=> Diphosphate + Deamino-NAD+ (R03005, EC 2.7.7.1, 2.7.7.18). Catalysed by nicotinate-nucleotide adenylyltransferase: nadD (AB9L18_05785); bifunctional NMN adenylyltransferase/nudix hydrolase: AB9L18_19310.
Nicotinate D-ribonucleotide <=> Nicotinate. Nicotinate D-ribonucleotide + Diphosphate + ADP + Orthophosphate <=> Nicotinate + 5-Phospho-alpha-D-ribose 1-diphosphate + ATP + H2O + H+ (R01724, EC 6.3.4.21). Catalysed by nicotinate phosphoribosyltransferase: pncB (AB9L18_17405).
Nicotinate D-ribonucleotide => Nicotinate D-ribonucleoside. Nicotinate D-ribonucleotide + H2O <=> Nicotinate D-ribonucleoside + Orthophosphate (R03346, EC 3.1.3.5). Catalysed by 5'/3'-nucleotidase: surE (AB9L18_12895).
Deamino-NAD+ => Nicotinate D-ribonucleotide. Deamino-NAD+ + H2O <=> AMP + Nicotinate D-ribonucleotide (R03004, EC 3.6.1.22, 3.6.1.9). Catalysed by NAD+ diphosphatase: nudC (AB9L18_01795); nucleoside triphosphate diphosphatase: mazG (AB9L18_04890).
Nicotinamide => Nicotinate. Nicotinamide + H2O <=> Nicotinate + Ammonia (R01268, EC 3.5.1.19). Catalysed by nicotinamidase/pyrazinamidase: pncA (AB9L18_19325).
NAD+ => Nicotinamide D-ribonucleotide. NAD+ + H2O <=> AMP + Nicotinamide D-ribonucleotide (R00103, EC 3.6.1.22, 3.6.1.9). Catalysed by NAD+ diphosphatase: nudC; nucleoside triphosphate diphosphatase: mazG.
Nicotinamide D-ribonucleotide <=> NAD+. ATP + Nicotinamide D-ribonucleotide <=> Diphosphate + NAD+ (R00137, EC 2.7.7.1, 2.7.7.18). Catalysed by nicotinate-nucleotide adenylyltransferase: nadD; bifunctional NMN adenylyltransferase/nudix hydrolase: AB9L18_19310.
Nicotinamide D-ribonucleotide => Nicotinamide-beta-riboside. Nicotinamide D-ribonucleotide + H2O <=> Nicotinamide-beta-riboside + Orthophosphate (R02323, EC 3.1.3.5). Catalysed by 5'/3'-nucleotidase: surE.
